Organism: Plantibacter flavus. Proteins placed by automatic annotation (unreviewed entries).

Other members. Genes: lspA (EDD42_2061, A0A3N2C3C7)

Pathway: lipoprotein biosynthesis (signal peptide cleavage) (protein modification) in Plantibacter flavus.
